MapMan bin: Protein biosynthesis > organelle machinery > plastidial ribosome biogenesis > large ribosomal subunit proteome > component uL2c
Species: Lotus japonicus
Database: MapMan bin assignment (MapMan store resource 543)
Identifier: 17.6.2.2.2
Parent bin: Protein biosynthesis > organelle machinery > plastidial ribosome biogenesis > large ribosomal subunit proteome

Genes assigned to this bin (1):
- q9b1h9
